SLX4: predicted functional interactions
Reactome functional interaction network. Organism: Homo sapiens.

SLX4 has a predicted functional interaction (classifier score) with MLH3 (0.92), MSH3 (0.89), NIPBL (0.88), RECQL5 (0.90), RPA1 (0.90), RPA4 (0.89), RTEL1 (0.92), TERF2 (0.94), TERF2IP (0.89), TOPBP1 (0.90), TP53BP1 (0.89), USP45 (0.91).